Pathway: Alanine, aspartate and glutamate metabolism - Rhizorhabdus dicambivorans
KEGG pathway rdi00250
Organism: Rhizorhabdus dicambivorans (Prokaryotes > Bacteria > Alphaproteobacteria > Rhizorhabdus)
Projected from a reference pathway through KEGG orthologs, so not all of it need apply to this organism.
Class: Metabolism > Amino acid metabolism

## Reactions
- Succinate semialdehyde => Succinate. Succinate semialdehyde + NAD+ + H2O <=> Succinate + NADH + H+ (R00713, EC 1.2.1.16). Catalysed by succinate-semialdehyde dehydrogenase / glutarate-semialdehyde dehydrogenase: CMV14_07020, gabD (CMV14_14730), gabD (CMV14_19075).
- Succinate semialdehyde => Succinate. Succinate semialdehyde + NADP+ + H2O <=> Succinate + NADPH + H+ (R00714, EC 1.2.1.16, 1.2.1.79). Catalysed by succinate-semialdehyde dehydrogenase / glutarate-semialdehyde dehydrogenase: CMV14_07020, gabD.
- L-Glutamate <=> Ammonia + 2-Oxoglutarate. L-Glutamate + NAD+ + H2O <=> 2-Oxoglutarate + Ammonia + NADH + H+ (R00243, EC 1.4.1.2). Catalysed by glutamate dehydrogenase: CMV14_15390.
- L-Glutamate <=> Ammonia + 2-Oxoglutarate. L-Glutamate + NADP+ + H2O <=> 2-Oxoglutarate + Ammonia + NADPH + H+ (R00248, EC 1.4.1.13, 1.4.1.4). Catalysed by glutamate dehydrogenase (NADP+): CMV14_08090; glutamate synthase (NADPH) large chain: CMV14_13850, CMV14_15625; glutamate synthase (NADPH) small chain: gltD (CMV14_13855), CMV14_15635.
- L-Glutamine + 2-Oxoglutarate => L-Glutamate. 2 L-Glutamate + NADP+ <=> L-Glutamine + 2-Oxoglutarate + NADPH + H+ (R00114, EC 1.4.1.13). Catalysed by glutamate synthase (NADPH) large chain: CMV14_13850, CMV14_15625; glutamate synthase (NADPH) small chain: gltD, CMV14_15635.
- L-Glutamate => L-Glutamine. ATP + L-Glutamate + Ammonia <=> ADP + Orthophosphate + L-Glutamine (R00253, EC 6.3.1.2). Catalysed by glutamine synthetase: glnA (CMV14_10810).
- L-Glutamine => Ammonia + L-Glutamate. L-Glutamine + H2O <=> L-Glutamate + Ammonia (R00256, EC 3.5.1.2, 6.3.5.5). Catalysed by glutaminase: CMV14_02030; carbamoyl-phosphate synthase large subunit: CMV14_13555; carbamoyl-phosphate synthase small subunit: CMV14_13565; phosphoribosylformylglycinamidine synthase subunit PurQ / glutaminase: CMV14_13615.
- L-Glutamine => Carbamoyl phosphate. 2 ATP + L-Glutamine + HCO3- + H2O <=> 2 ADP + Orthophosphate + L-Glutamate + Carbamoyl phosphate (R00575, EC 6.3.5.5). Catalysed by carbamoyl-phosphate synthase large subunit: CMV14_13555; carbamoyl-phosphate synthase small subunit: CMV14_13565.
- L-Glutamine => D-Glucosamine 6-phosphate. L-Glutamine + D-Fructose 6-phosphate <=> L-Glutamate + D-Glucosamine 6-phosphate (R00768, EC 2.6.1.16). Catalysed by glutamine---fructose-6-phosphate transaminase (isomerizing): glmS (CMV14_10625).
- L-Glutamine => 5-Phosphoribosylamine. 5-Phosphoribosylamine + Diphosphate + L-Glutamate <=> L-Glutamine + 5-Phospho-alpha-D-ribose 1-diphosphate + H2O (R01072, EC 2.4.2.14). Catalysed by amidophosphoribosyltransferase: CMV14_12080.
- (S)-1-Pyrroline-5-carboxylate <=> L-Glutamate. (S)-1-Pyrroline-5-carboxylate + NAD+ + 2 H2O <=> L-Glutamate + NADH + H+ (R00707, EC 1.2.1.88). Catalysed by RHH-type transcriptional regulator, proline utilization regulon repressor / proline dehydrogenase / delta 1-pyrroline-5-carboxylate dehydrogenase: CMV14_14980.
- (S)-1-Pyrroline-5-carboxylate <=> L-Glutamate. (S)-1-Pyrroline-5-carboxylate + NADP+ + 2 H2O <=> L-Glutamate + NADPH + H+ (R00708, EC 1.2.1.88). Catalysed by RHH-type transcriptional regulator, proline utilization regulon repressor / proline dehydrogenase / delta 1-pyrroline-5-carboxylate dehydrogenase: CMV14_14980.
- Pyruvate => L-Alanine. L-Alanine + NAD+ + H2O <=> Pyruvate + Ammonia + NADH + H+ (R00396, EC 1.4.1.1). Catalysed by alanine dehydrogenase: ald (CMV14_20915).
- L-Aspartate <=> Oxaloacetate. L-Aspartate + 2-Oxoglutarate <=> Oxaloacetate + L-Glutamate (R00355, EC 2.6.1.1). Catalysed by aspartate aminotransferase: CMV14_20840, CMV14_21665.
- L-Aspartate => Oxaloacetate. L-Aspartate + H2O + Oxygen <=> Oxaloacetate + Ammonia + Hydrogen peroxide (R00357, EC 1.4.3.16). Catalysed by L-aspartate oxidase: CMV14_04845.
- L-Asparagine => L-Aspartate. L-Asparagine + H2O <=> L-Aspartate + Ammonia (R00485, EC 3.5.1.1). Catalysed by L-asparaginase / beta-aspartyl-peptidase: CMV14_04355.
- L-Aspartate <=> L-Asparagine. ATP + L-Aspartate + L-Glutamine + H2O <=> AMP + Diphosphate + L-Asparagine + L-Glutamate (R00578, EC 6.3.5.4). Catalysed by asparagine synthase (glutamine-hydrolysing): CMV14_06400.
- L-Aspartate => N6-(1,2-Dicarboxyethyl)-AMP. GTP + IMP + L-Aspartate <=> GDP + Orthophosphate + N6-(1,2-Dicarboxyethyl)-AMP (R01135, EC 6.3.4.4). Catalysed by adenylosuccinate synthase: CMV14_17110.
- N6-(1,2-Dicarboxyethyl)-AMP => Fumarate. N6-(1,2-Dicarboxyethyl)-AMP <=> Fumarate + AMP (R01083, EC 4.3.2.2). Catalysed by adenylosuccinate lyase: CMV14_18400.
- L-Aspartate => N-Carbamoyl-L-aspartate. Carbamoyl phosphate + L-Aspartate <=> Orthophosphate + N-Carbamoyl-L-aspartate (R01397, EC 2.1.3.2). Catalysed by aspartate carbamoyltransferase catalytic subunit: pyrB (CMV14_11955).
- L-Aspartate => N-(L-Arginino)succinate. ATP + L-Citrulline + L-Aspartate <=> AMP + Diphosphate + N-(L-Arginino)succinate (R01954, EC 6.3.4.5). Catalysed by argininosuccinate synthase: CMV14_02000.
- N-(L-Arginino)succinate => Fumarate. N-(L-Arginino)succinate <=> Fumarate + L-Arginine (R01086, EC 4.3.2.1). Catalysed by argininosuccinate lyase: argH (CMV14_01900).

## Compounds on the reference map, across all species
Ammonia; Pyruvate; L-Glutamate; 2-Oxoglutarate; Oxaloacetate; L-Alanine; Succinate; L-Aspartate; L-Glutamine; Fumarate; L-Asparagine; Citrate; Carbamoyl phosphate; Succinate semialdehyde; 4-Aminobutanoate; D-Glucosamine 6-phosphate; D-Aspartate; N-Carbamoyl-L-aspartate; 2-Oxoglutaramate; N-Acetyl-L-aspartate; 2-Oxosuccinamate; 5-Phosphoribosylamine; N-(L-Arginino)succinate; N6-(1,2-Dicarboxyethyl)-AMP; (S)-1-Pyrroline-5-carboxylate; N-Acetylaspartylglutamate; beta-Citryl-L-glutamate; N-Acetylaspartylglutamylglutamate

## Related pathways
- Glycolysis / Gluconeogenesis; Citrate cycle (TCA cycle); Arginine biosynthesis; Purine metabolism; Pyrimidine metabolism; Glycine, serine and threonine metabolism; Monobactam biosynthesis; Lysine biosynthesis; Arginine and proline metabolism; Histidine metabolism; beta-Alanine metabolism; Cyanoamino acid metabolism; D-Amino acid metabolism; Glutathione metabolism; Amino sugar and nucleotide sugar metabolism; Pyruvate metabolism; Glyoxylate and dicarboxylate metabolism; Butanoate metabolism; C5-Branched dibasic acid metabolism; Nicotinate and nicotinamide metabolism; Pantothenate and CoA biosynthesis; Porphyrin metabolism; Nitrogen metabolism
